Organism: Nocardia pseudobrasiliensis. Proteins placed by automatic annotation (unreviewed entries).

Sub-pathway: L-serine from 3-phospho-D-glycerate
Step 1 of 3: phosphoglycerate dehydrogenase (EC 1.1.1.95); 2-oxoglutarate reductase (EC 1.1.1.399). Genes: DFR76_101919 (A0A370IGW7)
  (2R)-3-phosphoglycerate + NAD(+) = 3-phosphooxypyruvate + NADH + H(+) [RHEA:12641]
  (R)-2-hydroxyglutarate + NAD(+) = 2-oxoglutarate + NADH + H(+) [RHEA:49612]
Step 2 of 3: phosphoserine transaminase (EC 2.6.1.52). Genes: serC (DFR76_114143, A0A370HSC7)
  O-phospho-L-serine + 2-oxoglutarate = 3-phosphooxypyruvate + L-glutamate [RHEA:14329]
  4-(phosphooxy)-L-threonine + 2-oxoglutarate = (R)-3-hydroxy-2-oxo-4-phosphooxybutanoate + L-glutamate [RHEA:16573]
Step 3 of 3: phosphoserine phosphatase (EC 3.1.3.3). Genes: DFR76_101734 (A0A370IEP4)
  O-phospho-D-serine + H2O = D-serine + phosphate [RHEA:24873]
  O-phospho-L-serine + H2O = L-serine + phosphate [RHEA:21208]

Pathway: L-serine biosynthesis (amino-acid biosynthesis) in Nocardia pseudobrasiliensis.
